One subsystem of Path2Models BMID000000141879, a genome-scale metabolic model of Psychrobacter cryohalolentis (strain K5): 9 reactions and 16 genes.
The model assigns no subsystems; reactions are grouped by the KEGG pathway of their KEGG reaction, so a group may be only a fragment of its pathway. Arrows are two-way because the pipeline did not curate directions.

reaction | equation | compartment | EC | gene rule | PMID
4-aminobutanal:NAD+ 1-oxidoreductase | H2O + 4-ammoniobutanal + NAD(+) <-> 2 H(+) + NADH(2-) + 4-aminobutanoate | intracellular | 1.2.1.-, 1.2.1.19, 1.2.1.3 | amaB or PCRYO_RS05235 or PCRYO_RS06240 or PCRYO_RS09275 or exaC | -
3-Oxopropanoate:NAD+ oxidoreductase (decarboxylating, CoA-acetylating) | CoA + 3-oxopropanoate + NAD(+) <-> NADH(2-) + CO(2) + acetyl-CoA(4-) | intracellular | 1.2.1.-, 1.2.1.18, 1.2.1.27 | PCRYO_RS07735 or MetaCyc_GHE9_1548_MONOMER | -
3-Oxopropanoate:NADP+ oxidoreductase (decarboxylating, CoA-acetylating) | CO(2) + acetyl-CoA(4-) + NADPH <-> CoA + 3-oxopropanoate + NADP(+) | intracellular | 1.2.1.-, 1.2.1.18 | PCRYO_RS07735 | -
beta-alanine:2-oxoglutarate aminotransferase | 3-oxopropanoate + L-glutamate <-> beta-alanine zwitterion + 2-oxoglutarate | intracellular | 2.6.1.19, 2.6.1.55 | gabT or MetaCyc_GHE9_848_MONOMER | -
(R)-Pantoate:beta-alanine ligase (AMP-forming) | H(+) + diphosphate(3-) + AMP + (R)-pantothenate <-> beta-alanine zwitterion + ATP + (R)-pantoate | intracellular | 6.3.2.1 | panC or MetaCyc_GHE9_129_MONOMER | -
L-aspartate 1-carboxy-lyase (beta-alanine-forming) | H(+) + L-aspartate(1-) <-> CO(2) + beta-alanine zwitterion | intracellular | 4.1.1.11, 4.1.1.15 | panD or MetaCyc_GHE9_187_MONOMER | -
3-aminopropanal:NAD+ oxidoreductase | H2O + 3-ammoniopropanal + NAD(+) <-> 2 H(+) + NADH(2-) + beta-alanine zwitterion | intracellular | 1.2.1.-, 1.2.1.19, 1.2.1.3, 1.2.1.5, 1.2.1.8 | amaB or PCRYO_RS05235 or PCRYO_RS06240 or PCRYO_RS09275 or exaC | -
L-Alanine:3-oxopropanoate aminotransferase | 3-oxopropanoate + L-alanine zwitterion <-> beta-alanine zwitterion + pyruvate | intracellular | 2.6.1.18 | gabT | -
3-Hydroxypropionyl-CoA hydro-lyase | H2O + acryloyl-CoA(4-) <-> 3-hydroxypropanoyl-CoA(4-) | intracellular | 4.2.1.116, 4.2.1.17 | PCRYO_RS07850 or fadB or MetaCyc_GHE9_1549_MONOMER | -

Genes: amaB, PCRYO_RS05235, PCRYO_RS06240, PCRYO_RS09275, exaC, PCRYO_RS07850, fadB, MetaCyc_GHE9_1549_MONOMER, PCRYO_RS07735, MetaCyc_GHE9_1548_MONOMER, gabT, MetaCyc_GHE9_848_MONOMER, panC, MetaCyc_GHE9_129_MONOMER, panD, MetaCyc_GHE9_187_MONOMER

Subsystem: beta-Alanine metabolism